Pathway: Phosphonate and phosphinate metabolism - Chromobacterium rhizoryzae
KEGG pathway crz00440
Organism: Chromobacterium rhizoryzae (Prokaryotes > Bacteria > Betaproteobacteria > Chromobacterium)
The steps and any description are KEGG's general ones. This genome's genes are matched to them by orthology.
Class: Metabolism > Metabolism of other amino acids

Natural products containing carbon-phosphorous bonds, so-called C-P compounds, are derivatives of phosphonate and phosphinate with substitution of alkyl group for hydrogen of phosphorus-hydrogen bonds. C-P compounds have been found in many organisms, but only protists and bacteria, mostly Actinobacteria, have biosynthetic capacity. A common reaction in the biosynthetic pathway is C-P bond forming reaction from phosphoenolpyruvate (PEP) to phosphonopyruvate (PnPy) catalyzed by PEP phosphomutase. 2-Aminoethylphosphonate (AEP) is the most abundant C-P compound in the natural world. AEP derivatives include phosphonoprotein, phosphonoglycan, and phosphonolipid. Other known C-P compounds are bioactive substances used in medicine (antibiotics) and agriculture (herbicide) such as fosfomycin, FR-33289, rhizocticin, and bialaphos.

Reactions:
  Methylphosphonate => alpha-D-Ribose 1-methylphosphonate 5-triphosphate. ATP + Methylphosphonate <=> alpha-D-Ribose 1-methylphosphonate 5-triphosphate + Adenine (R10185, EC 2.7.8.37). Catalysed by alpha-D-ribose 1-methylphosphonate 5-triphosphate synthase subunit PhnL: phnL (D1345_14750); alpha-D-ribose 1-methylphosphonate 5-triphosphate synthase subunit PhnI: D1345_14735; alpha-D-ribose 1-methylphosphonate 5-triphosphate synthase subunit PhnH: phnH (D1345_14730); alpha-D-ribose 1-methylphosphonate 5-triphosphate synthase subunit PhnG: phnG (D1345_14725).
  alpha-D-Ribose 1-methylphosphonate 5-triphosphate => alpha-D-Ribose 1-methylphosphonate 5-phosphate. alpha-D-Ribose 1-methylphosphonate 5-triphosphate + H2O <=> alpha-D-Ribose 1-methylphosphonate 5-phosphate + Diphosphate (R10186, EC 3.6.1.63). Catalysed by alpha-D-ribose 1-methylphosphonate 5-triphosphate diphosphatase: D1345_14755.
  alpha-D-Ribose 1-methylphosphonate 5-phosphate => Methane + alpha-D-Ribose 1,2-cyclic phosphate 5-phosphate. alpha-D-Ribose 1-methylphosphonate 5-phosphate + S-Adenosyl-L-methionine + Reduced acceptor <=> alpha-D-Ribose 1,2-cyclic phosphate 5-phosphate + Methane + L-Methionine + 5'-Deoxyadenosine + Acceptor (R10204, EC 4.7.1.1). Catalysed by alpha-D-ribose 1-methylphosphonate 5-phosphate C-P lyase: D1345_14740.
  alpha-D-Ribose 1,2-cyclic phosphate 5-phosphate => D-Ribose 1,5-bisphosphate. alpha-D-Ribose 1,2-cyclic phosphate 5-phosphate + H2O <=> D-Ribose 1,5-bisphosphate (R10205, EC 3.1.4.55). Catalysed by phosphoribosyl 1,2-cyclic phosphate phosphodiesterase: D1345_03435.
